# alpha-Linolenic acid metabolism - Deinococcus taeanensis
KEGG pathway dtae00592
Organism: Deinococcus taeanensis (Prokaryotes > Bacteria > Deinococcota > Deinococcus)
Derived from the reference map by orthology, which does not show that the pathway is active here.
Class: Metabolism > Lipid metabolism

## Reactions
3-Oxo-OPC8-CoA => OPC6-CoA. OPC6-CoA + Acetyl-CoA <=> CoA + 3-Oxo-OPC8-CoA (R07891, EC 2.3.1.16). Catalysed by acetyl-CoA acyltransferase: LAJ19_07670, LAJ19_08935.
3-Oxo-OPC6-CoA => OPC4-CoA. OPC4-CoA + Acetyl-CoA <=> CoA + 3-Oxo-OPC6-CoA (R07895, EC 2.3.1.16). Catalysed by acetyl-CoA acyltransferase: LAJ19_07670, LAJ19_08935.
3-Oxo-OPC4-CoA => (+)-7-Isojasmonic acid CoA. (+)-7-Isojasmonic acid CoA + Acetyl-CoA <=> CoA + 3-Oxo-OPC4-CoA (R07899, EC 2.3.1.16). Catalysed by acetyl-CoA acyltransferase: LAJ19_07670, LAJ19_08935.
